MapMan bin: Protein biosynthesis > ribosome biogenesis > rRNA biosynthesis > post-transcriptional rRNA modification > methylation > C/D small nucleolar ribonucleoprotein (snoRNP) rRNA methylation complex
Species: Magnolia biondii
Database: MapMan bin assignment (PLAZA 5.0)
Identifier: 17.1.1.2.1.5
Parent bin: Protein biosynthesis > ribosome biogenesis > rRNA biosynthesis > post-transcriptional rRNA modification > methylation
Child terms with annotated genes: Protein biosynthesis > ribosome biogenesis > rRNA biosynthesis > post-transcriptional rRNA modification > methylation > C/D small nucleolar ribonucleoprotein (snoRNP) rRNA methylation complex > snoRNP scaffold component Nop56 (2); Protein biosynthesis > ribosome biogenesis > rRNA biosynthesis > post-transcriptional rRNA modification > methylation > C/D small nucleolar ribonucleoprotein (snoRNP) rRNA methylation complex > snoRNP scaffold component Nop58 (2); Protein biosynthesis > ribosome biogenesis > rRNA biosynthesis > post-transcriptional rRNA modification > methylation > C/D small nucleolar ribonucleoprotein (snoRNP) rRNA methylation complex > component Snu13 (3); Protein biosynthesis > ribosome biogenesis > rRNA biosynthesis > post-transcriptional rRNA modification > methylation > C/D small nucleolar ribonucleoprotein (snoRNP) rRNA methylation complex > auxiliary assembly component NUFIP (1)

Protein biosynthesis > ribosome biogenesis > rRNA biosynthesis > post-transcriptional rRNA modification > methylation > C/D small nucleolar ribonucleoprotein (snoRNP) rRNA methylation complex > snoRNP scaffold component Nop56 (2):
- MBI15_g10562_MAGBIO
- MBI11_g06762_MAGBIO

Protein biosynthesis > ribosome biogenesis > rRNA biosynthesis > post-transcriptional rRNA modification > methylation > C/D small nucleolar ribonucleoprotein (snoRNP) rRNA methylation complex > snoRNP scaffold component Nop58 (2):
- MBI10_g32325_MAGBIO
- MBI16_g04494_MAGBIO

Protein biosynthesis > ribosome biogenesis > rRNA biosynthesis > post-transcriptional rRNA modification > methylation > C/D small nucleolar ribonucleoprotein (snoRNP) rRNA methylation complex > component Snu13 (3):
- MBI02_g12518_MAGBIO
- MBI02_g15891_MAGBIO
- MBI18_g28221_MAGBIO

Protein biosynthesis > ribosome biogenesis > rRNA biosynthesis > post-transcriptional rRNA modification > methylation > C/D small nucleolar ribonucleoprotein (snoRNP) rRNA methylation complex > auxiliary assembly component NUFIP (1):
- MBI15_g36944_MAGBIO
